# Biosynthesis of unsaturated fatty acids - Pseudomonas iranensis
KEGG pathway pie01040
Organism: Pseudomonas iranensis (Prokaryotes > Bacteria > other Gammaproteobacteria > Pseudomonas)
Projected from a reference pathway through KEGG orthologs, so not all of it need apply to this organism.
Only part of this genome's gene assignments is listed here.
Class: Metabolism > Lipid metabolism

Reactions
Palmitoyl-CoA => Hexadecanoic acid. Palmitoyl-CoA + H2O <=> CoA + Hexadecanoic acid (R01274, EC 3.1.2.2, 3.1.2.20, 3.1.2.-). Catalysed by acyl-CoA thioesterase I: HU724_020145; acyl-CoA thioesterase II: tesB (HU724_024540); acyl-CoA thioesterase: HU724_000540.
Stearoyl-CoA => Oleoyl-CoA. Stearoyl-CoA + 2 Ferrocytochrome b5 + Oxygen + 2 H+ <=> Oleoyl-CoA + 2 Ferricytochrome b5 + 2 H2O (R02222, EC 1.14.19.1). Catalysed by stearoyl-CoA desaturase (Delta-9 desaturase): HU724_001855.
Palmitoyl-CoA => Palmitoleoyl-CoA. Palmitoyl-CoA + 2 Ferrocytochrome b5 + Oxygen + 2 H+ <=> Palmitoleoyl-CoA + 2 Ferricytochrome b5 + 2 H2O (R12173, EC 1.14.19.1). Catalysed by stearoyl-CoA desaturase (Delta-9 desaturase): HU724_001855.
